Gut microbiome atlas model msp_1128: Nitrotoluene degradation
Organism: unclassified Agathobaculum (metagenomic species pangenome msp_1128)
3 reactions.
The model file names no subsystems; reactions are grouped by the subsystem or pathway that their identifiers have in BiGG, VMH, KEGG or MetaCyc, so a group may be only a fragment of its pathway.

1. rxn07804, EC 1.-.-.-
   2 NADPH + 2 H+ + Trinitrotoluene => H2O + 2 NADP + 4-Hydroxylamino-2,6-dinitrotoluene  (cytosol)

2. rxn07807, EC 1.-.-.-
   2 NADH + 2 H+ + Trinitrotoluene => H2O + 2 NAD + 4-Hydroxylamino-2,6-dinitrotoluene  (cytosol)

3. rxn07832, EC 1.-.-.-
   2 NADH + 2 H+ + Trinitrotoluene <=> H2O + 2 NAD + 2-Hydroxylamino-4,6-dinitrotoluene  (cytosol)